UMP biosynthesis via de novo pathway in Streptomyces aurantiacus JA 4570

Class: Pyrimidine metabolism. Proteins placed by automatic annotation (unreviewed entries).

Sub-pathway: (S)-dihydroorotate from bicarbonate
Step 1 of 3: carbamoyl-phosphate synthase (glutamine-hydrolyzing) (EC 6.3.5.5); glutaminase (EC 3.5.1.2). Genes: carA (STRAU_0710, S3ZS45)
  hydrogencarbonate + L-glutamine + 2 ATP + H2O = carbamoyl phosphate + L-glutamate + 2 ADP + phosphate + 2 H(+) [RHEA:18633]
  L-glutamine + H2O = L-glutamate + NH4(+) [RHEA:15889]
Step 1 of 3: carbamoyl-phosphate synthase (glutamine-hydrolyzing) (EC 6.3.5.5); carbamoyl-phosphate synthase (ammonia) (EC 6.3.4.16). Genes: carB (STRAU_0709, S4A645)
  hydrogencarbonate + L-glutamine + 2 ATP + H2O = carbamoyl phosphate + L-glutamate + 2 ADP + phosphate + 2 H(+) [RHEA:18633]
  hydrogencarbonate + NH4(+) + 2 ATP = carbamoyl phosphate + 2 ADP + phosphate + 2 H(+) [RHEA:18029]
Step 2 of 3: aspartate carbamoyltransferase (EC 2.1.3.2). Genes: pyrB (STRAU_0713, S3ZTY7)
  carbamoyl phosphate + L-aspartate = N-carbamoyl-L-aspartate + phosphate + H(+) [RHEA:20013]
Step 3 of 3: dihydroorotase (EC 3.5.2.3). Genes: pyrC (STRAU_0712, S3ZST7)
  (S)-dihydroorotate + H2O = N-carbamoyl-L-aspartate + H(+) [RHEA:24296]

Sub-pathway: orotate from (S)-dihydroorotate (quinone route)
Step 1 of 1: dihydroorotate dehydrogenase (quinone) (EC 1.3.5.2). Genes: pyrD (STRAU_0708, S3ZTY3)
  (S)-dihydroorotate + a quinone = orotate + a quinol [RHEA:30187]

Sub-pathway: UMP from orotate
Step 1 of 2: orotate phosphoribosyltransferase (EC 2.4.2.10). Genes: pyrE (STRAU_0608, S3ZT43)
  orotidine 5'-phosphate + diphosphate = orotate + 5-phospho-alpha-D-ribose 1-diphosphate [RHEA:10380]
Step 2 of 2: orotidine-5'-phosphate decarboxylase (EC 4.1.1.23). Genes: pyrF (STRAU_0707, S3ZST6)
  orotidine 5'-phosphate + H(+) = UMP + CO2 [RHEA:11596]
